One subsystem of EMBL GEMs Lactobacillus curieae CCTCC M 2011381, a genome-scale metabolic model of Lactobacillus curieae CCTCC M 2011381: 3 reactions and 1 gene.
The model file names no subsystems; reactions are grouped by the subsystem or pathway that their identifiers have in BiGG, VMH, KEGG or MetaCyc, so a group may be only a fragment of its pathway.

reaction | equation | compartment | EC | gene rule | PMID
4 carboxy 2 hydroxymuconate 6 semialdehyde dehydrogenase | H2O + NAD+ + 2-Hydroxy-5-carboxymethylmuconate-Semialdehyde → 2 H+ + NADH + 5-Carboxymethyl-2-hydroxymuconate | cytosol | 1.2.1.60 | - | -
5 carboxymethyl 2 hydroxymuconate delta isomerase | 5-Carboxymethyl-2-hydroxymuconate → 5-Carboxy-2-oxohept-3-enedioate | cytosol | 5.3.3.10 | - | -
2-hydroxyhepta-2,4-diene-1,7-dioate isomerase | 2-Hydroxyhepta-2-4-dienedioate ⇌ 2-Oxohept-3-ene-1,7-dioate | cytosol | - | WP_035167824.1 | -

Subsystem: Tyrosine metabolism